Organism: Solanum lycopersicum
Source: MapMan bin assignment (MapMan store resource 539)

Genes assigned to this bin (3):
- LOC101267662 (lycopene beta cyclase, chloroplastic)
- LCY1 (lycopene beta-cyclase)
- NSY (lycopene beta-cyclase, chromoplastic)

MapMan bin: Secondary metabolism > terpenoids > carotenoid biosynthesis > carotenes > lycopene beta cyclase (LCY-b)
Identifier: 9.1.6.1.6
Parent bin: Secondary metabolism > terpenoids > carotenoid biosynthesis > carotenes
